Organism: Lactuca sativa
Source: MapMan bin assignment (PLAZA 5.0)

Genes assigned to this bin (3):
- Lsat_1_v5_gn_4_149120
- Lsat_1_v5_gn_4_152740
- Lsat_1_v5_gn_4_152760

MapMan bin: Carbohydrate metabolism > nucleotide sugar biosynthesis > GDP-L-fucose biosynthesis > de novo biosynthesis > GDP-D-mannose 4,6-dehydratase (MUR1)
Identifier: 3.13.2.1.1
Parent bin: Carbohydrate metabolism > nucleotide sugar biosynthesis > GDP-L-fucose biosynthesis > de novo biosynthesis
